Folate polyglutamylation I

Organism: Quercus suber
Source: Plant Reactome R-QSU-1119617; GO: tetrahydrofolylpolyglutamate biosynthetic process (GO:0046901)

Inferred computationally, by protein orthology, from the curated rice pathway; names of forms and residue numbers follow that pathway's proteins.

Parent pathway: Cofactor biosyntheses

Steps, following the curated links (steps without a link are placed after those that make their inputs):

Step 1: Glycine hydroxymethyltransferase II
Reaction: 5,10-methylene-THF + Gly + H2O -> L-Ser + THF
Compartment: cytosol
Where:
  5,10-methylene-THF = (6R)-5,10-methylenetetrahydrofolic acid
  Gly = glycine zwitterion
  L-Ser = L-serine zwitterion
  THF = (6S)-5,6,7,8-tetrahydrofolate(2-)
Follows, from another pathway: dihydrofolate reductase (in Tetrahydrofolate biosynthesis I)

Step 2: Formate--tetrahydrofolate ligase
Reaction: THF + ATP + HCOOH -> ADP + Pi + 10-formyl-THF
Compartment: cytosol
Catalysed by: gene-CFP56_48554, formate-tetrahydrofolate ligase activity (EC 6.3.4.3)
Where:
  HCOOH = formate
  10-formyl-THF = 10-formyltetrahydrofolate(2-)
Follows, from another pathway: Glycine hydroxymethyltransferase (in Glycine biosynthesis I)
Followed by: step 3

Step 3: an N10-formyl-tetrahydrofolate+L-glutamate+ATP->an N10-formyl-tetrahydrofolate+ADP+phosphate
Reaction: an N10-formyl-tetrahydrofolate + L-Glu + ATP -> an N10-formyl-tetrahydrofolate + ADP + Pi
Compartment: cytosol
Catalysed by: tetrahydrofolate synthase, tetrahydrofolylpolyglutamate synthase activity (EC 6.3.2.17)
Where:
  L-Glu = L-glutamate(1-)
  tetrahydrofolate synthase = any of Homologues of folylpolyglutamate synthetase (LOC_OS10G35940.1), Homologues of Mur ligase family protein (LOC_OS12G42870.1), gene-CFP56_56676
  Homologues of folylpolyglutamate synthetase (LOC_OS10G35940.1) = any of LOC111997419, gene-CFP56_68396, gene-CFP56_65412
  Homologues of Mur ligase family protein (LOC_OS12G42870.1) = any of gene-CFP56_05506, gene-CFP56_05501

Step 4: folylpolyglutamate synthetase
Reaction: ATP + a tetrahydrofolate polyglutamate + L-Glu -> ADP + Pi + a tetrahydrofolate polyglutamate
Compartment: cytosol
Catalysed by: tetrahydrofolate synthase, tetrahydrofolylpolyglutamate synthase activity (EC 6.3.2.17)
Follows, from another pathway: Glycine hydroxymethyltransferase (in Glycine biosynthesis I); dihydrofolate reductase (in Tetrahydrofolate biosynthesis I)

Step 5: a 5,10-methylene-tetrahydrofolate+L-glutamate+ATP->a 5,10-methylene-tetrahydrofolate+phosphate+ADP
Reaction: 5,10-methylenetetrahydrofolate(2-) + L-Glu + ATP -> 5,10-methylenetetrahydrofolate(2-) + Pi + ADP
Compartment: cytosol
Catalysed by: tetrahydrofolate synthase, tetrahydrofolylpolyglutamate synthase activity (EC 6.3.2.17)
Where:
  5,10-methylenetetrahydrofolate(2-) = (6R)-5,10-methylenetetrahydrofolate(2-)
Follows, from another pathway: Glycine hydroxymethyltransferase (in Glycine biosynthesis I)

Participating genes (7): LOC111997419, gene-CFP56_05501, gene-CFP56_05506, gene-CFP56_48554, gene-CFP56_56676, gene-CFP56_65412, gene-CFP56_68396